# Chromatin organisation > DNA methylation > RNA-directed DNA methylation (RdDM) pathway > downstream SUVH-DNAJ methylation reader complex > methylated DNA binding component SUVH1/3

Organism: Oryza sativa Japonica Group
Source: MapMan bin assignment (MapMan store resource 541)

Genes assigned to this bin (4):
LOC107277010, LOC4327359, LOC4339168, LOC4350865

Identifier: 12.5.1.16.1
Parent bin: Chromatin organisation > DNA methylation > RNA-directed DNA methylation (RdDM) pathway > downstream SUVH-DNAJ methylation reader complex
